Organism: Pseudoxanthomonas taiwanensis J19. Proteins placed by automatic annotation (unreviewed entries).

Sub-pathway: L-ornithine and urea from L-arginine
Step 1 of 1: arginase (EC 3.5.3.1). Genes: L613_000300000350 (A0A562DKT9)
  L-arginine + H2O = urea + L-ornithine [RHEA:20569]

Pathway: urea cycle (nitrogen metabolism) in Pseudoxanthomonas taiwanensis J19.
